# RNA processing > RNA 3'-end processing > mRNA polyadenylation > Cleavage Factor II (CF-IIm) complex > component Clp1

Organism: Ananas comosus
Source: MapMan bin assignment (PLAZA 5.0)

Genes assigned to this bin (2):
- Aco014377
- Aco026089

Identifier: 16.3.1.5.1
Parent bin: RNA processing > RNA 3'-end processing > mRNA polyadenylation > Cleavage Factor II (CF-IIm) complex
